# RNA processing > organelle machinery > RNA modification > C-to-U RNA editing > PPR-type RNA editing factor activities > RNA editing factor (MEF18)

Organism: Cardamine hirsuta
Source: MapMan bin assignment (PLAZA 5.0)

Genes assigned to this bin (1):
- CARHR193970

Identifier: 16.11.3.3.4.13
Parent bin: RNA processing > organelle machinery > RNA modification > C-to-U RNA editing > PPR-type RNA editing factor activities
